Pathway: Terpenoid backbone biosynthesis - Propioniciclava sp. MC1595
KEGG pathway brt00900
Organism: Propioniciclava sp. MC1595 (Prokaryotes > Bacteria > Actinomycetota > Propioniciclava)
Derived from the reference map by orthology, which does not show that the pathway is active here.
Class: Metabolism > Metabolism of terpenoids and polyketides

Terpenoids, also known as isoprenoids, are a large class of natural products consisting of isoprene (C5) units. There are two biosynthetic pathways, the mevalonate pathway and the non-mevalonate pathway or the MEP/DOXP pathway, for the terpenoid building blocks: isopentenyl diphosphate (IPP) and dimethylallyl diphosphate (DMAPP). The action of prenyltransferases then generates higher-order building blocks: geranyl diphosphate (GPP), farsenyl diphosphate (FPP), and geranylgeranyl diphosphate (GGPP), which are the precursors of monoterpenoids (C10), sesquiterpenoids (C15), and diterpenoids (C20), respectively. Condensation of these building blocks gives rise to the precursors of sterols (C30) and carotenoids (C40). The MEP/DOXP pathway is absent in higher animals and fungi, but in green plants the MEP/DOXP and mevalonate pathways co-exist in separate cellular compartments. The MEP/DOXP pathway, operating in the plastids, is responsible for the formation of essential oil monoterpenes and linalyl acetate, some sesquiterpenes, diterpenes, and carotenoids and phytol. The mevalonate pathway, operating in the cytosol, gives rise to triterpenes, sterols, and most sesquiterpenes.

[C5 isoprenoid biosynthesis, non-mevalonate pathway (module M00096, partly present)]
Step 1: D-Glyceraldehyde 3-phosphate + Pyruvate <=> 1-Deoxy-D-xylulose 5-phosphate. Pyruvate + D-Glyceraldehyde 3-phosphate <=> 1-Deoxy-D-xylulose 5-phosphate + CO2 (R05636, EC 2.2.1.7). Catalysed by 1-deoxy-D-xylulose-5-phosphate synthase: J4N02_07885.
Step 2: 1-Deoxy-D-xylulose 5-phosphate => 2-C-Methyl-D-erythritol 4-phosphate. 2-C-Methyl-D-erythritol 4-phosphate + NADP+ <=> 1-Deoxy-D-xylulose 5-phosphate + NADPH + H+ (R05688, EC 1.1.1.267). Catalysed by 1-deoxy-D-xylulose-5-phosphate reductoisomerase: J4N02_10310.
Step 3: 2-C-Methyl-D-erythritol 4-phosphate => 4-(Cytidine 5'-diphospho)-2-C-methyl-D-erythritol. 2-C-Methyl-D-erythritol 4-phosphate + CTP <=> 4-(Cytidine 5'-diphospho)-2-C-methyl-D-erythritol + Diphosphate (R05633, EC 2.7.7.60). Catalysed by 2-C-methyl-D-erythritol 4-phosphate cytidylyltransferase: ispD (J4N02_13715).
Step 4: 4-(Cytidine 5'-diphospho)-2-C-methyl-D-erythritol => 2-Phospho-4-(cytidine 5'-diphospho)-2-C-methyl-D-erythritol. 4-(Cytidine 5'-diphospho)-2-C-methyl-D-erythritol + ATP <=> 2-Phospho-4-(cytidine 5'-diphospho)-2-C-methyl-D-erythritol + ADP (R05634, EC 2.7.1.148). Catalysed by 4-diphosphocytidyl-2-C-methyl-D-erythritol kinase: J4N02_13090.
Step 5: 2-Phospho-4-(cytidine 5'-diphospho)-2-C-methyl-D-erythritol => 2-C-Methyl-D-erythritol 2,4-cyclodiphosphate. 2-Phospho-4-(cytidine 5'-diphospho)-2-C-methyl-D-erythritol <=> 2-C-Methyl-D-erythritol 2,4-cyclodiphosphate + CMP (R05637, EC 4.6.1.12). Catalysed by 2-C-methyl-D-erythritol 2,4-cyclodiphosphate synthase: J4N02_13710.
Step 6: 2-C-Methyl-D-erythritol 2,4-cyclodiphosphate => 1-Hydroxy-2-methyl-2-butenyl 4-diphosphate. 2-C-Methyl-D-erythritol 2,4-cyclodiphosphate + 2 Reduced ferredoxin <=> 1-Hydroxy-2-methyl-2-butenyl 4-diphosphate + H2O + 2 Oxidized ferredoxin (R08689, EC 1.17.7.1). Catalysed by (E)-4-hydroxy-3-methylbut-2-enyl-diphosphate synthase: ispG (J4N02_10300). Alternatively: 1-Hydroxy-2-methyl-2-butenyl 4-diphosphate + H2O + Oxidized flavodoxin <=> 2-C-Methyl-D-erythritol 2,4-cyclodiphosphate + Reduced flavodoxin (R10859, EC 1.17.7.3). Catalysed by (E)-4-hydroxy-3-methylbut-2-enyl-diphosphate synthase: ispG.
Step 7: 1-Hydroxy-2-methyl-2-butenyl 4-diphosphate => Isopentenyl diphosphate. 1-Hydroxy-2-methyl-2-butenyl 4-diphosphate + 2 Reduced ferredoxin + 2 H+ <=> Isopentenyl diphosphate + 2 Oxidized ferredoxin + H2O (R05884, EC 1.17.7.4). Catalysed by 4-hydroxy-3-methylbut-2-en-1-yl diphosphate reductase: J4N02_04565.
Step 8: Isopentenyl diphosphate <=> Dimethylallyl diphosphate. Reaction R01123. No gene is listed for this step.

[C10-C20 isoprenoid biosynthesis, bacteria (module M00364, partly present)]
Step 1: Dimethylallyl diphosphate + Isopentenyl diphosphate => Geranyl diphosphate. Dimethylallyl diphosphate + Isopentenyl diphosphate <=> Diphosphate + Geranyl diphosphate (R01658, EC 2.5.1.1). Catalysed by geranylgeranyl diphosphate synthase, type I: idi (J4N02_03590), J4N02_05500, idi (J4N02_13485).
Step 2: Geranyl diphosphate + Isopentenyl diphosphate => trans,trans-Farnesyl diphosphate. Geranyl diphosphate + Isopentenyl diphosphate <=> Diphosphate + trans,trans-Farnesyl diphosphate (R02003, EC 2.5.1.10). Catalysed by geranylgeranyl diphosphate synthase, type I: idi, J4N02_05500.
Step 3: trans,trans-Farnesyl diphosphate + Isopentenyl diphosphate => Geranylgeranyl diphosphate. trans,trans-Farnesyl diphosphate + Isopentenyl diphosphate <=> Diphosphate + Geranylgeranyl diphosphate (R02061, EC 2.5.1.29). Catalysed by geranylgeranyl diphosphate synthase, type I: idi, J4N02_05500.

[Further reactions]
- Acetyl-CoA <=> Acetoacetyl-CoA. 2 Acetyl-CoA <=> CoA + Acetoacetyl-CoA (R00238, EC 2.3.1.9). Catalysed by acetyl-CoA C-acetyltransferase: J4N02_06030, J4N02_15010, J4N02_15285.
- Geranyl diphosphate + Isopentenyl diphosphate => 2-cis,6-trans-Farnesyl diphosphate. Geranyl diphosphate + Isopentenyl diphosphate <=> 2-cis,6-trans-Farnesyl diphosphate + Diphosphate (R08528, EC 2.5.1.68). Catalysed by short-chain Z-isoprenyl diphosphate synthase: J4N02_12790.
- 2-cis,6-trans-Farnesyl diphosphate => trans,polycis-Polyprenyl diphosphate. 2-cis,6-trans-Farnesyl diphosphate + n Isopentenyl diphosphate <=> n Diphosphate + trans,polycis-Polyprenyl diphosphate (R09731, EC 2.5.1.88). Catalysed by trans,polycis-polyprenyl diphosphate synthase: J4N02_06640.
- 1-Hydroxy-2-methyl-2-butenyl 4-diphosphate => Dimethylallyl diphosphate. Dimethylallyl diphosphate + 2 Oxidized ferredoxin + H2O <=> 1-Hydroxy-2-methyl-2-butenyl 4-diphosphate + 2 Reduced ferredoxin + 2 H+ (R08210, EC 1.17.7.4). Catalysed by 4-hydroxy-3-methylbut-2-en-1-yl diphosphate reductase: J4N02_04565.

[Compounds on the reference map, across all species]
Pyruvate; Acetyl-CoA; D-Glyceraldehyde 3-phosphate; Isopentenyl diphosphate; Dimethylallyl diphosphate; Acetoacetyl-CoA; Geranyl diphosphate; Geranylgeranyl diphosphate; (S)-3-Hydroxy-3-methylglutaryl-CoA; (R)-Mevalonate; trans,trans-Farnesyl diphosphate; (R)-5-Phosphomevalonate; (2E,6E)-Farnesol; (R)-5-Diphosphomevalonate; all-trans-Hexaprenyl diphosphate; cis-1,4-Polyisoprene; 2-trans,6-trans-Farnesal; all-trans-Nonaprenyl diphosphate; all-trans-Octaprenyl diphosphate; all-trans-Heptaprenyl diphosphate; Protein C-terminal S-farnesyl-L-cysteine; di-trans,poly-cis-Undecaprenyl diphosphate; Protein C-terminal S-farnesyl-L-cysteine methyl ester; Phytyl diphosphate; ditrans,polycis-Polyprenyl diphosphate; Polyprenol; 2-C-Methyl-D-erythritol 4-phosphate; 4-(Cytidine 5'-diphospho)-2-C-methyl-D-erythritol; 2-Phospho-4-(cytidine 5'-diphospho)-2-C-methyl-D-erythritol; 1-Deoxy-D-xylulose 5-phosphate; 2-C-Methyl-D-erythritol 2,4-cyclodiphosphate; 1-Hydroxy-2-methyl-2-butenyl 4-diphosphate; Isoprene; 2-cis,6-trans-Farnesyl diphosphate; all-trans-Decaprenyl diphosphate; trans,octacis-Decaprenyl diphosphate; Farnesylcysteine; 2-cis,6-cis-Farnesyl diphosphate; tritrans,heptacis-Undecaprenyl diphosphate; trans,polycis-Polyprenyl diphosphate; S-Farnesyl protein; trans,trans-Farnesyl phosphate; Isopentenyl phosphate; (R)-Mevalonate 3-phosphate; (R)-Mevalonate 3,5-bisphosphate; trans-Anhydromevalonate 5-phosphate

[Related pathways]
- Glycolysis / Gluconeogenesis; Ubiquinone and other terpenoid-quinone biosynthesis; Cysteine and methionine metabolism; Carotenoid biosynthesis
